# Lipid metabolism > fatty acid biosynthesis > plastidial fatty acid synthase (ptFAS) system > ketoacyl-ACP synthase (ptKAS) activities > ketoacyl-ACP synthase III

Organism: Coffea canephora
Source: MapMan bin assignment (PLAZA 5.0)

Genes assigned to this bin (1):
- Cc06_g13250

Identifier: 5.1.4.2.3
Parent bin: Lipid metabolism > fatty acid biosynthesis > plastidial fatty acid synthase (ptFAS) system > ketoacyl-ACP synthase (ptKAS) activities
